Organism: Mus musculus (translated from human by orthology)

Regulation collected from pathway and interaction resources:
Ikzf4 (Zinc finger protein Eos) induces transcription of [this gene product] [ExTRI, NTNU.Curated; PMID 22638570]
Mef2a (Myocyte-specific enhancer factor 2A) induces transcription of [this gene product] [ExTRI, NTNU.Curated; PMID 22422726]
Myod1 (Myoblast determination protein 1) induces transcription of [this gene product] [ExTRI, NTNU.Curated; PMID 22638570]
Myrf (Myelin regulatory factor) induces transcription of [this gene product] [ExTRI, NTNU.Curated; PMID 22638570]

Target: Myh7b
Identifier: A2AQP0
Protein name: Myosin-7B